Gluconeogenesis in Cecembia calidifontis

Class: Carbohydrate biosynthesis. Proteins placed by automatic annotation (unreviewed entries).

Member: phosphoenolpyruvate carboxykinase (GTP) (EC 4.1.1.32). Genes: pckG (BC751_1021, A0A4Q7P7J1)
  oxaloacetate + GTP = phosphoenolpyruvate + GDP + CO2 [RHEA:10388]
Member: pyruvate, water dikinase (EC 2.7.9.2). Genes: BC751_3860 (A0A4Q7PEY0)
  pyruvate + ATP + H2O = phosphoenolpyruvate + AMP + phosphate + 2 H(+) [RHEA:11364]
Member: glucose-6-phosphate isomerase (EC 5.3.1.9). Genes: pgi (BC751_2550, A0A4Q7P9T7)
  alpha-D-glucose 6-phosphate = beta-D-fructose 6-phosphate [RHEA:11816]
Member: triose-phosphate isomerase (EC 5.3.1.1). Genes: tpiA (BC751_1173, A0A4Q7P770)
  D-glyceraldehyde 3-phosphate = dihydroxyacetone phosphate [RHEA:18585]
Member: phosphoenolpyruvate carboxykinase (ATP) (EC 4.1.1.49). Genes: pckA (BC751_3307, A0A4V2F6W0)
  oxaloacetate + ATP = phosphoenolpyruvate + ADP + CO2 [RHEA:18617]
